MapMan bin: RNA processing > RNA surveillance > mRNA deadenylation-dependent decay
Species: Musa acuminata
Database: MapMan bin assignment (PLAZA 5.0)
Identifier: 16.4.2
Parent bin: RNA processing > RNA surveillance
Child terms with annotated genes: RNA processing > RNA surveillance > mRNA deadenylation-dependent decay > mRNA deadenylation (19); RNA processing > RNA surveillance > mRNA deadenylation-dependent decay > mRNA decapping complex (12); RNA processing > RNA surveillance > mRNA deadenylation-dependent decay > exoribonuclease (XRN4) (2); RNA processing > RNA surveillance > mRNA deadenylation-dependent decay > XRN4-exoribonuclease cofactor (LARP1) (3); RNA processing > RNA surveillance > mRNA deadenylation-dependent decay > mRNA decay factor (PAT1) (6); RNA processing > RNA surveillance > mRNA deadenylation-dependent decay > mRNA helicase (DHH1/DDX6) (4); RNA processing > RNA surveillance > mRNA deadenylation-dependent decay > exoribonuclease (SOV) (4)

RNA processing > RNA surveillance > mRNA deadenylation-dependent decay > mRNA deadenylation (19):
Ma03_g10450, Ma04_g17940, Ma04_g28030, Ma05_g02740, Ma06_g20750, Ma06_g20760, Ma06_g31410, Ma06_g34020, Ma06_g36360, Ma09_g03020, Ma09_g04870, Ma09_g10650, Ma09_g12870, Ma09_g25850, Ma09_g30300, Ma10_g04880, Ma10_g07180, Ma11_g04160, Ma11_g08050

RNA processing > RNA surveillance > mRNA deadenylation-dependent decay > mRNA decapping complex (12):
Ma01_g14060, Ma02_g08980, Ma03_g04030, Ma03_g10590, Ma04_g25380, Ma05_g00880, Ma05_g04010, Ma09_g00740, Ma09_g18450, Ma10_g04530, Ma11_g13370, Ma11_g17360

RNA processing > RNA surveillance > mRNA deadenylation-dependent decay > exoribonuclease (XRN4) (2):
Ma04_g22280, Ma04_g27930

RNA processing > RNA surveillance > mRNA deadenylation-dependent decay > XRN4-exoribonuclease cofactor (LARP1) (3):
Ma05_g30030, Ma06_g33800, Ma09_g05050

RNA processing > RNA surveillance > mRNA deadenylation-dependent decay > mRNA decay factor (PAT1) (6):
Ma04_g38410 Ma05_g02180 Ma06_g21290 Ma06_g33120 Ma09_g09680 Ma09_g31090

RNA processing > RNA surveillance > mRNA deadenylation-dependent decay > mRNA helicase (DHH1/DDX6) (4):
Ma02_g12400, Ma05_g12020, Ma11_g19570, Ma04_g21430

RNA processing > RNA surveillance > mRNA deadenylation-dependent decay > exoribonuclease (SOV) (4):
Ma05_g25300, Ma05_g25320, Ma05_g25310, Ma06_g03790
